MapMan bin: Photosynthesis > photorespiration > glycolate oxidase
Species: Avicennia marina
Database: MapMan bin assignment (PLAZA 5.0)
Identifier: 1.3.2
Parent bin: Photosynthesis > photorespiration

Genes assigned to this bin (3):
- MSTRG.15004
- MSTRG.6705
- MSTRG.7497
